EMBL GEMs Flavobacterium xueshanense CGMCC 1 9227: Sterol Biosynthesis
Organism: Flavobacterium xueshanense CGMCC 1 9227
3 reactions and 1 gene.
The model file names no subsystems; reactions are grouped by the subsystem or pathway that their identifiers have in BiGG, VMH, KEGG or MetaCyc, so a group may be only a fragment of its pathway.

1. Mevalonate kinase  gtp, EC 2.7.1.36
   GTP + R Mevalonate → GDP + H+ + R 5 Phosphomevalonate  (cytosol)

2. Phosphomevalonate kinase, EC 2.7.4.2
   ATP + R 5 Phosphomevalonate → ADP + R 5 Diphosphomevalonate  (cytosol)

3. Diphosphomevalonate decarboxylase, EC 4.1.1.33
   ATP + R 5 Diphosphomevalonate → ADP + CO2 + Isopentenyl diphosphate + Phosphate  (cytosol)
   Genes: WP_091204372.1